Isoprenoid biosynthesis in Marivivens LCG002

Genome GCF_030264275.1 (Alphaproteobacteria); 12 of 18 orthologous groups present.

- GlpA, Glycerol-3-phosphate dehydrogenase (COG0578; EC 1.1.5.3): QQG91_RS14815 (WP_285772518.1, 534 aa)
  a quinone + sn-glycerol 3-phosphate = dihydroxyacetone phosphate + a quinol
- GpsA, Glycerol-3-phosphate dehydrogenase (COG0240; EC 1.1.1.94): QQG91_RS14310 (WP_285770895.1, 319 aa)
  (1) sn-glycerol 3-phosphate + NAD(+) = dihydroxyacetone phosphate + NADH + H(+). (2) sn-glycerol 3-phosphate + NADP(+) = dihydroxyacetone phosphate + NADPH + H(+)
- DAK1, Dihydroxyacetone kinase (COG2376; EC 2.7.1.29;EC 2.7.1.121): QQG91_RS14825 (WP_285772520.1, 579 aa)
  dihydroxyacetone + ATP = dihydroxyacetone phosphate + ADP + H(+); dihydroxyacetone + phosphoenolpyruvate = dihydroxyacetone phosphate + pyruvate
- Idi, Isopentenyldiphosphate isomerase (COG1443; EC 5.3.3.2): QQG91_RS04300 (WP_285771747.1, 175 aa)
  isopentenyl diphosphate = dimethylallyl diphosphate
- LldD, Isopentenyl-diphosphate delta-isomerase (COG1304; EC 5.3.3.2): QQG91_RS11940 (WP_285770450.1, 387 aa)
  isopentenyl diphosphate = dimethylallyl diphosphate
- Dxr, 1-deoxy-D-xylulose 5-phosphate reductoisomerase (COG0743; EC 1.1.1.267): QQG91_RS06895 (WP_285772229.1, 392 aa)
  2-C-methyl-D-erythritol 4-phosphate + NADP(+) = 1-deoxy-D-xylulose 5-phosphate + NADPH + H(+)
- IspA, Geranylgeranyl pyrophosphate synthase (COG0142; EC 2.5.1.10): QQG91_RS12975 (WP_285770647.1, 332 aa), QQG91_RS13710 (WP_285770777.1, 299 aa)
  isopentenyl diphosphate + (2E)-geranyl diphosphate = (2E,6E)-farnesyl diphosphate + diphosphate
- IspD, 2-C-methyl-D-erythritol 4-phosphate cytidylyltransferase (COG1211; EC 2.7.7.60): QQG91_RS06735 (WP_285772199.1, 376 aa)
  2-C-methyl-D-erythritol 4-phosphate + CTP + H(+) = 4-CDP-2-C-methyl-D-erythritol + diphosphate
- IspE, 4-diphosphocytidyl-2-C-methyl-D-erythritol 2-phosphate synthase (COG1947; EC 2.7.1.148): QQG91_RS12970 (WP_285770646.1, 275 aa)
  4-CDP-2-C-methyl-D-erythritol + ATP = 4-CDP-2-C-methyl-D-erythritol 2-phosphate + ADP + H(+)
- IspF, 2-C-methyl-D-erythritol 2,4-cyclodiphosphate synthase (COG0245; EC 4.6.1.12): QQG91_RS06735 (WP_285772199.1, 376 aa)
  4-CDP-2-C-methyl-D-erythritol 2-phosphate = 2-C-methyl-D-erythritol 2,4-cyclic diphosphate + CMP
- IspG, 4-hydroxy-3-methylbut-2-enyl diphosphate synthase IspG/GcpE (COG0821; EC 1.17.7.1;EC 1.17.7.3): QQG91_RS04990 (WP_285771872.1, 371 aa)
  (2E)-4-hydroxy-3-methylbut-2-enyl diphosphate + 2 oxidized [2Fe-2S]-[ferredoxin] + H2O = 2-C-methyl-D-erythritol 2,4-cyclic diphosphate + 2 reduced [2Fe-2S]-[ferredoxin] + H(+); (2E)-4-hydroxy-3-methylbut-2-enyl diphosphate + oxidized [flavodoxin] + H2O + 2 H(+) = 2-C-methyl-D-erythritol 2,4-cyclic diphosphate + reduced [flavodoxin]
- IspH, 4-Hydroxy-3-methylbut-2-enyl diphosphate reductase IspH (COG0761; EC 1.17.7.4): QQG91_RS00895 (WP_285771106.1, 316 aa)
  (1) isopentenyl diphosphate + 2 oxidized [2Fe-2S]-[ferredoxin] + H2O = (2E)-4-hydroxy-3-methylbut-2-enyl diphosphate + 2 reduced [2Fe-2S]-[ferredoxin] + 2 H(+). (2) dimethylallyl diphosphate + 2 oxidized [2Fe-2S]-[ferredoxin] + H2O = (2E)-4-hydroxy-3-methylbut-2-enyl diphosphate + 2 reduced [2Fe-2S]-[ferredoxin] + 2 H(+)
Not found in this genome: GldA (COG0371), PksG (COG3425), HMG1 (COG1257), ERG12 (COG1577), ERG8 (COG3890), MVD1 (COG3407)
